Organism: Roseomonas mucosa. Proteins placed by automatic annotation (unreviewed entries).

Sub-pathway: S-adenosylmethioninamine from S-adenosyl-L-methionine
Step 1 of 1: adenosylmethionine decarboxylase (EC 4.1.1.50). Genes: speH (APZ41_006640, A0A1S8D8Y3)
  S-adenosyl-L-methionine + H(+) = S-adenosyl 3-(methylsulfanyl)propylamine + CO2 [RHEA:15981]

Pathway: S-adenosylmethioninamine biosynthesis (amine and polyamine biosynthesis) in Roseomonas mucosa.
